Valine, leucine and isoleucine degradation in Leishmania infantum JPCM5
Subsystem of Path2Models BMID000000141435, a genome-scale metabolic model of Leishmania infantum JPCM5. It holds 33 reactions and 33 genes.
The model assigns no subsystems; reactions are grouped by the KEGG pathway of their KEGG reaction, so a group may be only a fragment of its pathway. Arrows are two-way because the pipeline did not curate directions.

1. succinyl-CoA:acetoacetate CoA-transferase (MNXR3946_i), EC 2.8.3.5
   acetoacetate + succinyl-CoA(5-) ⇌ acetoacetyl-CoA(4-) + succinate(2-)  (intracellular)
   Genes: LINJ_30_1910 or LINJ_30_1920 or LINJ_33_2470

2. (S)-3-Hydroxy-3-methylglutaryl-CoA hydro-lyase (trans-3-methylglutaconyl-CoA-forming) (MNXR31881_i), EC 4.2.1.18
   H2O + 3-methylglutaconyl-CoA ⇌ (3S)-3-hydroxy-3-methylglutaryl-CoA(5-)  (intracellular)
   Genes: LINJ_35_0360

3. 3-Methylcrotonoyl-CoA:carbon-dioxide ligase (ADP-forming) (MNXR35990_i), EC 6.4.1.4
   H(+) + ADP + phosphate + 3-methylglutaconyl-CoA ⇌ ATP + 3-methylbut-2-enoyl-CoA + bicarbonate  (intracellular)
   Genes: LINJ_11_0600 or LINJ_31_3260

4. Propanoyl-CoA:carbon-dioxide ligase (ADP-forming) (MNXR4384_i), EC 6.4.1.3
   H(+) + (S)-methylmalonyl-CoA(5-) + ADP + phosphate ⇌ ATP + bicarbonate + propionyl-CoA(4-)  (intracellular)
   Genes: LINJ_01_0050 or LINJ_28_0260

5. acetyl-CoA:propanoyl-CoA 2-C-acetyltransferase (MNXR342_i), EC 2.3.1.16, 2.3.1.9
   CoA + 2-methylacetoacetyl-CoA(4-) ⇌ acetyl-CoA(4-) + propionyl-CoA(4-)  (intracellular)
   Genes: LINJ_23_0860 or LINJ_31_1660

6. 3-Hydroxyisopentyl-CoA hydro-lyase (MNXR5605_i), EC 4.2.1.17
   H2O + 3-methylbut-2-enoyl-CoA ⇌ 3-hydroxyisovaleryl-CoA  (intracellular)
   Genes: LINJ_29_2420

7. 3-methylbutanoyl-CoA:(acceptor) 2,3-oxidoreductase (MNXR54968_i), EC 1.3.8.4, 1.3.8.7, 1.3.99.10, 1.3.99.3
   H(+) + isovaleryl-CoA + FAD ⇌ H(+) + FADH2 + 3-methylbut-2-enoyl-CoA  (intracellular)
   Genes: LINJ_27_0790 or LINJ_06_0910

8. (2S,3S)-3-Hydroxy-2-methylbutanoyl-CoA hydro-liase (MNXR1873_i), EC 4.2.1.17
   H2O + 2-methylbut-2-enoyl-CoA ⇌ (2S,3S)-3-hydroxy-2-methylbutanoyl-CoA(4-)  (intracellular)
   Genes: LINJ_29_2420

9. (2S,3S)-3-hydroxy-2-methylbutanoyl-CoA:NAD+ oxidoreductase (MNXR2909_i), EC 1.1.1.178, 1.1.1.35
   H(+) + NADH(2-) + 2-methylacetoacetyl-CoA(4-) ⇌ (2S,3S)-3-hydroxy-2-methylbutanoyl-CoA(4-) + NAD(+)  (intracellular)
   Genes: LINJ_36_1200

10. enzyme N6-(dihydrolipoyl)lysine:NAD+ oxidoreductase (MNXR60456_i), EC 1.8.1.4
   H(+) + NADH(2-) + Enzyme N6-(lipoyl)lysine ⇌ dihydrolipoylprotein + NAD(+)  (intracellular)
   Genes: GCVL-1 [LINJ_29_1950] or LINJ_31_2710 or LINJ_31_2720 or GCVL-2 [LINJ_32_3510] or LINJ_27_0740 or LINJ_28_2600 or LINJ_36_3630 or LINJ_05_0180 or LINJ_21_1670 or LINJ_35_0050 or LINJ_18_1360 or LINJ_21_0610 or LINJ_25_1790 or LINJ_36_2790

11. (S)-2-methylbutanoyl-CoA:enzyme N6-(dihydrolipoyl)lysine S-(2-methylbutanoyl)transferase (MNXR59455_i), EC 2.3.1.168
   dihydrolipoylprotein + 2-methylbutanoyl-CoA ⇌ CoA + [Dihydrolipoyllysine-residue (2-methylpropanoyl)transferase] S-(2-methylbutanoyl)dihydrolipoyllysine  (intracellular)
   Genes: LINJ_05_0180 or LINJ_21_1670 or GCVL-1 [LINJ_29_1950] or LINJ_31_2710 or LINJ_31_2720 or GCVL-2 [LINJ_32_3510] or LINJ_35_0050

12. R07604 (MNXR60448_i), EC 1.2.4.4
   H(+) + [Dihydrolipoyllysine-residue (2-methylpropanoyl)transferase] S-(2-methylbutanoyl)dihydrolipoyllysine + Thiamine diphosphate ⇌ 2-Methyl-1-hydroxybutyl-TPP + Enzyme N6-(lipoyl)lysine  (intracellular)
   Genes: LINJ_21_1670 or LINJ_35_0050 or LINJ_05_0180 or GCVL-1 [LINJ_29_1950] or LINJ_31_2710 or LINJ_31_2720 or GCVL-2 [LINJ_32_3510]

13. R07603 (MNXR60447_i), EC 1.2.4.4
   2 H(+) + (S)-3-methyl-2-oxovalerate + Thiamine diphosphate ⇌ CO(2) + 2-Methyl-1-hydroxybutyl-TPP  (intracellular)
   Genes: LINJ_21_1670 or LINJ_35_0050 or LINJ_05_0180 or GCVL-1 [LINJ_29_1950] or LINJ_31_2710 or LINJ_31_2720 or GCVL-2 [LINJ_32_3510]

14. R07599 (MNXR60443_i), EC 1.2.4.4
   2 H(+) + 3-methyl-2-oxobutanoate + Thiamine diphosphate ⇌ CO(2) + 2-Methyl-1-hydroxypropyl-TPP  (intracellular)
   Genes: LINJ_21_1670 or LINJ_35_0050

15. R07600 (MNXR60444_i), EC 1.2.4.4
   H(+) + [Dihydrolipoyllysine-residue (2-methylpropanoyl)transferase] S-(2-methylpropanoyl)dihydrolipoyllysine + Thiamine diphosphate ⇌ 2-Methyl-1-hydroxypropyl-TPP + Enzyme N6-(lipoyl)lysine  (intracellular)
   Genes: LINJ_21_1670 or LINJ_35_0050

16. R07602 (MNXR60446_i), EC 1.2.4.4
   H(+) + [Dihydrolipoyllysine-residue (2-methylpropanoyl)transferase] S-(3-methylbutanoyl)dihydrolipoyllysine + Thiamine diphosphate ⇌ 3-Methyl-1-hydroxybutyl-TPP + Enzyme N6-(lipoyl)lysine  (intracellular)
   Genes: LINJ_21_1670 or LINJ_35_0050

17. R07601 (MNXR60445_i), EC 1.2.4.4
   2 H(+) + 4-methyl-2-oxopentanoate + Thiamine diphosphate ⇌ CO(2) + 3-Methyl-1-hydroxybutyl-TPP  (intracellular)
   Genes: LINJ_21_1670 or LINJ_35_0050

18. 2-methylpropanoyl-CoA:enzyme N6-(dihydrolipoyl)lysine S-(2-methylpropanoyl)transferase (MNXR15106_i), EC 2.3.1.168
   dihydrolipoylprotein + isobutyryl-CoA ⇌ CoA + [Dihydrolipoyllysine-residue (2-methylpropanoyl)transferase] S-(2-methylpropanoyl)dihydrolipoyllysine  (intracellular)
   Genes: LINJ_05_0180

19. 3-methylbutanoyl-CoA:enzyme N6-(dihydrolipoyl)lysine S-(3-methylbutanoyl)transferase (MNXR15557_i), EC 2.3.1.168
   dihydrolipoylprotein + isovaleryl-CoA ⇌ CoA + [Dihydrolipoyllysine-residue (2-methylpropanoyl)transferase] S-(3-methylbutanoyl)dihydrolipoyllysine  (intracellular)
   Genes: LINJ_05_0180

20. 3-Hydroxy-2-methylpropanoate:NAD+ oxidoreductase (MNXR2960_i), EC 1.1.1.31, 1.1.1.35
   3-hydroxy-2-isobutyrate + NAD(+) ⇌ H(+) + NADH(2-) + (S)-methylmalonate semialdehyde  (intracellular)
   Genes: LINJ_36_1200

21. (S)-Methylmalonate semialdehyde:NAD+ oxidoreductase (MNXR15472_i), EC 1.2.1.3
   H2O + NAD(+) + (S)-methylmalonate semialdehyde ⇌ 2 H(+) + NADH(2-) + methylmalonate(2-)  (intracellular)
   Genes: ALDH2 [LINJ_25_1160]

22. L-leucine:NAD+ oxidoreductase (deaminating) (MNXR5732_i), EC 1.4.1.9
   H(+) + NADH(2-) + NH4(+) + 4-methyl-2-oxopentanoate ⇌ L-leucine zwitterion + H2O + NAD(+)  (intracellular)
   Genes: LINJ_27_1950

23. L-Leucine:2-oxoglutarate aminotransferase (MNXR31792_i), EC 2.6.1.42, 2.6.1.6, 2.6.1.67
   4-methyl-2-oxopentanoate + L-glutamate ⇌ L-leucine zwitterion + 2-oxoglutarate  (intracellular)
   Genes: LINJ_27_1950

24. L-Valine:2-oxoglutarate aminotransferase (MNXR32586_i), EC 2.6.1.42, 2.6.1.6
   3-methyl-2-oxobutanoate + L-glutamate ⇌ L-valine zwitterion + 2-oxoglutarate  (intracellular)
   Genes: LINJ_27_1950

25. L-Isoleucine:2-oxoglutarate aminotransferase (MNXR31743_i), EC 2.6.1.42, 2.6.1.67
   2-oxoglutarate + L-isoleucine zwitterion ⇌ (S)-3-methyl-2-oxovalerate + L-glutamate  (intracellular)
   Genes: LINJ_27_1950

26. L-Isoleucine:oxygen oxidoreductase (deaminating) (MNXR5949_i), EC 1.4.3.2
   H2O + L-isoleucine zwitterion + dioxygen ⇌ NH4(+) + hydrogen peroxide + (S)-3-methyl-2-oxovalerate  (intracellular)
   Genes: LINJ_27_1950

27. L-Valine:NAD+ oxidoreductase(deaminating) (MNXR14818_i), EC 1.4.1.23, 1.4.1.9
   H(+) + NADH(2-) + NH4(+) + 3-methyl-2-oxobutanoate ⇌ L-valine zwitterion + H2O + NAD(+)  (intracellular)
   Genes: LINJ_27_1950

28. (R)-Methylmalonyl-CoA CoA-carbonylmutase (MNXR3604_i), EC 5.4.99.2
   succinyl-CoA(5-) ⇌ (R)-methylmalonyl-CoA(5-)  (intracellular)
   Genes: LINJ_27_0310

29. Methylmalonyl-CoA epimerase (MNXR3601_i), EC 5.1.99.1
   (R)-methylmalonyl-CoA(5-) ⇌ (S)-methylmalonyl-CoA(5-)  (intracellular)
   Genes: LINJ_26_0030

30. (S)-3-Hydroxyisobutyryl-CoA hydro-lyase (MNXR32870_i), EC 4.2.1.17
   H2O + methacrylyl-CoA ⇌ (S)-3-hydroxyisobutyryl-CoA  (intracellular)
   Genes: LINJ_29_2420

31. (S)-3-Hydroxyisobutyryl-CoA hydrolase (MNXR32754_i), EC 3.1.2.4
   H2O + (S)-3-hydroxyisobutyryl-CoA ⇌ H(+) + CoA + 3-hydroxy-2-isobutyrate  (intracellular)
   Genes: LINJ_32_3830

32. 2-methylpropanoyl-CoA:(acceptor) 2,3-oxidoreductase (MNXR59384_i), EC 1.3.8.1, 1.3.8.7, 1.3.99.-, 1.3.99.12
   AH2 + methacrylyl-CoA ⇌ isobutyryl-CoA + an oxidized electron acceptor  (intracellular)
   Genes: LINJ_06_0910

33. (S)-2-methylbutanoyl-CoA:acceptor 2,3-oxidoreductase (MNXR57763_i), EC 1.3.8.1, 1.3.8.7, 1.3.99.12, 1.3.99.2, 1.3.99.3
   AH2 + 2-methylbut-2-enoyl-CoA ⇌ 2-methylbutanoyl-CoA + an oxidized electron acceptor  (intracellular)
   Genes: LINJ_06_0910

Genes: GCVL-1, LINJ_31_2710, LINJ_31_2720, GCVL-2, LINJ_27_0740, LINJ_28_2600, LINJ_36_3630, LINJ_05_0180, LINJ_21_1670, LINJ_35_0050, LINJ_18_1360, LINJ_21_0610, LINJ_25_1790, LINJ_36_2790, LINJ_30_1910, LINJ_30_1920, LINJ_33_2470, LINJ_35_0360, LINJ_11_0600, LINJ_31_3260, LINJ_29_2420, LINJ_27_0790, LINJ_06_0910, LINJ_27_1950, LINJ_23_0860, LINJ_31_1660, LINJ_36_1200, LINJ_27_0310, LINJ_26_0030, LINJ_01_0050, LINJ_28_0260, ALDH2, LINJ_32_3830